Organism: Helianthus annuus

Inferred computationally, by protein orthology, from the curated rice pathway; names of forms and residue numbers follow that pathway's proteins.

Steps:

Step 1. Pyridoxal kinase
Inputs: ATP + PXL
Outputs: ADP + PXLP
Compartment: cytosol
Catalyst: LOC118483861, pyridoxal kinase activity (EC 2.7.1.35)
Where:
  PXL = pyridoxal
  PXLP = pyridoxal 5'-phosphate(2-)

Genes (1): LOC118483861

These steps make up the pathway: Pyridoxamine anabolism
Plant Reactome R-HAN-1119303

Part of: Cofactor biosyntheses